A KEGG organism pathway
Organism: Pseudomonas tussilaginis (Prokaryotes > Bacteria > other Gammaproteobacteria > Pseudomonas)
Genes are placed on KEGG's reference pathway by orthology. The organism may not use every step.
Only part of this genome's gene assignments is listed here.

Reaction sequence 1 (genes listed for only part of it):
1) UDP-N-acetyl-alpha-D-glucosamine => UDP-3-O-(3-hydroxytetradecanoyl)-N-acetylglucosamine. (3R)-3-Hydroxytetradecanoyl-[acyl-carrier protein] + UDP-N-acetyl-alpha-D-glucosamine <=> Acyl-carrier protein + UDP-3-O-(3-hydroxytetradecanoyl)-N-acetylglucosamine (R04567, EC 2.3.1.129). Catalysed by UDP-N-acetylglucosamine acyltransferase: lpxA (QC631_019480).
2) UDP-3-O-(3-hydroxytetradecanoyl)-N-acetylglucosamine => UDP-3-O-(3-hydroxytetradecanoyl)-D-glucosamine. UDP-3-O-(3-hydroxytetradecanoyl)-N-acetylglucosamine + H2O <=> UDP-3-O-(3-hydroxytetradecanoyl)-D-glucosamine + Acetate (R04587, EC 3.5.1.108). Catalysed by UDP-3-O-[3-hydroxymyristoyl] N-acetylglucosamine deacetylase: lpxC (QC631_004050).
3) UDP-3-O-(3-hydroxytetradecanoyl)-D-glucosamine => UDP-2,3-bis(3-hydroxytetradecanoyl)glucosamine. Reaction R04550.
4) UDP-2,3-bis(3-hydroxytetradecanoyl)glucosamine => Lipid X. Reaction R04549.
5) UDP-2,3-bis(3-hydroxytetradecanoyl)glucosamine + Lipid X => Lipid A disaccharide. UDP-2,3-bis(3-hydroxytetradecanoyl)glucosamine + Lipid X <=> UDP + Lipid A disaccharide (R04606, EC 2.4.1.182). Catalysed by lipid-A-disaccharide synthase: lpxB (QC631_019475).
6) Lipid A disaccharide => 2,3,2'3'-Tetrakis(3-hydroxytetradecanoyl)-D-glucosaminyl-1,6-beta-D-glucosamine 1,4'-bisphosphate. ATP + Lipid A disaccharide <=> ADP + 2,3,2'3'-Tetrakis(3-hydroxytetradecanoyl)-D-glucosaminyl-1,6-beta-D-glucosamine 1,4'-bisphosphate (R04657, EC 2.7.1.130). Catalysed by tetraacyldisaccharide 4'-kinase: lpxK (QC631_006750).
7) 2,3,2'3'-Tetrakis(3-hydroxytetradecanoyl)-D-glucosaminyl-1,6-beta-D-glucosamine 1,4'-bisphosphate => 3-Deoxy-D-manno-octulosonyl-lipid IV(A). 2,3,2'3'-Tetrakis(3-hydroxytetradecanoyl)-D-glucosaminyl-1,6-beta-D-glucosamine 1,4'-bisphosphate + CMP-3-deoxy-D-manno-octulosonate <=> 3-Deoxy-D-manno-octulosonyl-lipid IV(A) + CMP (R04658, EC 2.4.99.12). Catalysed by 3-deoxy-D-manno-octulosonic-acid transferase: waaA (QC631_023290).
8) 3-Deoxy-D-manno-octulosonyl-lipid IV(A) => KDO2-lipid IVA. 3-Deoxy-D-manno-octulosonyl-lipid IV(A) + CMP-3-deoxy-D-manno-octulosonate <=> KDO2-lipid IVA + CMP (R05074, EC 2.4.99.13). Catalysed by 3-deoxy-D-manno-octulosonic-acid transferase: waaA.
9) KDO2-lipid IVA => Lauroyl-KDO2-lipid IV(A). Reaction R05146.
10) Lauroyl-KDO2-lipid IV(A) => KDO2-lipid A. Reaction R05075.

Further reactions:
* 3-Deoxy-D-manno-octulosonyl-lipid IV(A) + CMP-3-deoxy-D-manno-octulosonate <=> Di[3-deoxy-D-manno-octulosonyl]-lipid IV(A) + CMP (R06285, EC 2.4.99.13). Catalysed by 3-deoxy-D-manno-octulosonic-acid transferase: waaA.

Other genes on the map:
* rfaP (QC631_001285): lipopolysaccharide core heptose(I) kinase [K02848; EC 2.7.1.235]

This pathway is Lipopolysaccharide biosynthesis - Pseudomonas tussilaginis.
KEGG pathway ptus00540
Class: Metabolism > Glycan biosynthesis and metabolism
